One subsystem of Path2Models BMID000000140930, a genome-scale metabolic model of Volvox carteri f. nagariensis: 1 reaction and 1 gene.
The model assigns no subsystems; reactions are grouped by the KEGG pathway of their KEGG reaction, so a group may be only a fragment of its pathway. Arrows are two-way because the pipeline did not curate directions.

reaction | equation | compartment | EC | gene rule | PMID
4-(Ethylamino)-2-hydroxy-6-(isopropylamino)-1,3,5-triazine ethylaminohydrolase | H(+) + 4-ethylamino-6-isopropylamino-1,3,5-triazin-2-ol + H2O <-> N-isopropylammelide + ethylamine | intracellular | 3.5.99.3 | VOLCADRAFT_89869 | -

Subsystem: Atrazine degradation